Valine, leucine, and isoleucine metabolism in Turicibacter sanguinis ERR1022323
Subsystem of AGORA2 Turicibacter sanguinis ERR1022323, a genome-scale metabolic model of Turicibacter sanguinis ERR1022323, version 2.01. It holds 20 reactions and 15 genes.

1. (R)-2,3-Dihydroxy-3-methylpentanoate:NADP+ oxidoreductase, EC 1.1.1.86
   (R)-2,3-Dihydroxy-3-methylpentanoate + NADP+ ⇌ (R)-3-Hydroxy-3-methyl-2-oxopentanoate + H+ + NADPH  (cytosol)
   Genes: ERR1022323.contigs.RAST.CDS.1648

2. (S)-2-Aceto-2-hydroxybutanoate isomerase, EC 1.1.1.86, 5.4.99.3
   (S)-2-Aceto-2-hydroxybutanoate ⇌ (R)-3-Hydroxy-3-methyl-2-oxopentanoate  (cytosol)
   Genes: ERR1022323.contigs.RAST.CDS.1648

3. dihydroxy-acid dehydratase (2,3-dihydroxy-3-methylbutanoate), EC 4.2.1.9
   (R)-2,3-Dihydroxy-3-methylbutanoate → 3-methyl-2-oxobutanoate + H2O  (cytosol)
   Genes: ERR1022323.contigs.RAST.CDS.1652 or ERR1022323.contigs.RAST.CDS.564

4. 3-methyl-2-oxobutanoate synthase, EC 2.3.3.13, 4.1.3.12
   3-Carboxy-3-hydroxy-4-methylpentanoate + CoA + H+ ⇌ 3-methyl-2-oxobutanoate + Acetyl-CoA + H2O  (cytosol)
   Genes: ERR1022323.contigs.RAST.CDS.1830

5. Valine Transaminase, EC 2.6.1.42, 2.6.1.6
   2-Oxoglutarate + L-valine ⇌ 3-methyl-2-oxobutanoate + L-glutamate  (cytosol)
   Genes: ERR1022323.contigs.RAST.CDS.4080 or ERR1022323.contigs.RAST.CDS.2418

6. Isoleucine Transaminase, EC 2.6.1.42
   2-Oxoglutarate + L-isoleucine ⇌ 3-methyl-2-oxopentanoate + L-glutamate  (cytosol)
   Genes: ERR1022323.contigs.RAST.CDS.2418 or ERR1022323.contigs.RAST.CDS.4080

7. 2-oxoisovalerate dehydrogenase (acylating; 3-methyl-2-oxopentanoate), EC 1.2.1.25
   3-methyl-2-oxopentanoate + CoA + NAD+ → 2-methylbutanoyl-CoA(4-) + CO2 + NADH  (cytosol)

8. Leucine Transaminase, EC 2.6.1.42, 2.6.1.6, 2.6.1.67
   2-Oxoglutarate + L-leucine ⇌ 4-methyl-2-oxopentanoate + L-glutamate  (cytosol)
   Genes: ERR1022323.contigs.RAST.CDS.4080 or ERR1022323.contigs.RAST.CDS.2418

9. 2-oxoisovalerate dehydrogenase (acylating; 4-methyl-2-oxopentaoate), EC 1.2.1.25
   4-methyl-2-oxopentanoate + CoA + NAD+ ⇌ CO2 + Isovaleryl-CoA + NADH  (cytosol)

10. Dihydroxy-acid dehydratase (2,3-dihydroxy-3-methylpentanoate), EC 4.2.1.9
   (R)-2,3-Dihydroxy-3-methylpentanoate → 3-methyl-2-oxopentanoate + H2O  (cytosol)
   Genes: ERR1022323.contigs.RAST.CDS.564 or ERR1022323.contigs.RAST.CDS.1652

11. 3-isopropylmalate dehydrogenase (EC 1.1.1.85)
   3-Carboxy-2-hydroxy-4-methylpentanoate + NAD+ ⇌ 3-Carboxy-4-methyl-2-oxopentanoate + H+ + NADH  (cytosol)
   Genes: ERR1022323.contigs.RAST.CDS.3706

12. 3-isopropylmalate dehydratase, EC 4.2.1.33
   3-Carboxy-2-hydroxy-4-methylpentanoate ⇌ 2-Isopropylmaleate + H2O  (cytosol)
   Genes: ERR1022323.contigs.RAST.CDS.1832 or ERR1022323.contigs.RAST.CDS.1831 or (ERR1022323.contigs.RAST.CDS.1831 and ERR1022323.contigs.RAST.CDS.1832)

13. 2-isopropylmalate hydratase, EC 4.2.1.33
   2-Isopropylmaleate + H2O ⇌ 3-Carboxy-3-hydroxy-4-methylpentanoate  (cytosol)
   Genes: ERR1022323.contigs.RAST.CDS.1832 or ERR1022323.contigs.RAST.CDS.1831 or (ERR1022323.contigs.RAST.CDS.1832 and ERR1022323.contigs.RAST.CDS.1831)

14. ketol-acid reductoisomerase (2,3-dihydroxy-3-methylbutanoate), EC 1.1.1.86
   (R)-2,3-Dihydroxy-3-methylbutanoate + NADP+ ⇌ (S)-2-Acetolactate + H+ + NADPH  (cytosol)
   Genes: ERR1022323.contigs.RAST.CDS.1648

15. 2-Acetolactate pyruvate-lyase (carboxylating), EC 2.2.1.6
   (S)-2-Acetolactate + Thiamine diphosphate ⇌ Hydroxy ethyl Thiamin diphosphate + Pyruvate  (cytosol)
   Genes: ERR1022323.contigs.RAST.CDS.1650 and ERR1022323.contigs.RAST.CDS.1651

16. (S)-2-Aceto-2-hydroxybutanoate pyruvate-lyase (carboxylating), EC 2.2.1.6
   2-Oxobutanoate + Hydroxy ethyl Thiamin diphosphate ⇌ (S)-2-Aceto-2-hydroxybutanoate + Thiamine diphosphate  (cytosol)
   Genes: ERR1022323.contigs.RAST.CDS.1650 and ERR1022323.contigs.RAST.CDS.1651

17. pyruvatethiamin diphosphate acetaldehydetransferase, EC 2.2.1.6
   H+ + Pyruvate + Thiamine diphosphate → CO2 + Hydroxy ethyl Thiamin diphosphate  (cytosol)
   Genes: ERR1022323.contigs.RAST.CDS.1651 and ERR1022323.contigs.RAST.CDS.1650

18. (S)-2-Acetolactate isomerase, EC 5.4.99.3, 1.1.1.86
   (S)-2-Acetolactate ⇌ 2-Oxo-3-hydroxyisovalerate  (cytosol)
   Genes: ERR1022323.contigs.RAST.CDS.1648

19. ketol-acid reductoisomerase (2,3-dihydroxy-3-methylbutanoate), EC 1.1.1.86
   (R)-2,3-Dihydroxy-3-methylbutanoate + NADP+ ⇌ 2-Oxo-3-hydroxyisovalerate + H+ + NADPH  (cytosol)
   Genes: ERR1022323.contigs.RAST.CDS.1648

20. Methylmalonyl Coenzyme A Decarboxylase, EC 4.1.1.9
   H+ + (S)-methylmalonyl-CoA(5-) → CO2 + Propanoyl-CoA  (cytosol)
   Genes: (ERR1022323.contigs.RAST.CDS.4149 or ERR1022323.contigs.RAST.CDS.4144 or ERR1022323.contigs.RAST.CDS.5066) or ERR1022323.contigs.RAST.CDS.4152